Agmatine biosynthesis in Oryza glaberrima

Class: Amine and polyamine biosynthesis. Proteins placed by automatic annotation (unreviewed entries).

Sub-pathway: agmatine from L-arginine
Step 1 of 1: arginine decarboxylase (EC 4.1.1.19). Genes: LOC127769845 (I1PIL9), LOC127776595 (I1PZ84), ORGLA08G0137500 (I1QIX4)
  L-arginine + H(+) = agmatine + CO2 [RHEA:17641]
